A KEGG organism pathway
Organism: Flaviramulus sp. BrNp1-15 (Prokaryotes > Bacteria > Bacteroidota > Flaviramulus)
Projected from a reference pathway through KEGG orthologs, so not all of it need apply to this organism.

[Reaction sequence 1]
Step 1: Acetyl-CoA + Oxaloacetate <=> Citrate. Citrate + CoA <=> Acetyl-CoA + H2O + Oxaloacetate (R00351, EC 2.3.3.1). Catalysed by citrate synthase: MBM09_04570.
Step 2: Citrate <=> cis-Aconitate. Citrate <=> cis-Aconitate + H2O (R01325, EC 4.2.1.3). Catalysed by aconitate hydratase: MBM09_06645.
Step 3: cis-Aconitate <=> Isocitrate. Isocitrate <=> cis-Aconitate + H2O (R01900, EC 4.2.1.3). Catalysed by aconitate hydratase: MBM09_06645.
Step 4: Isocitrate => Glyoxylate. Isocitrate <=> Succinate + Glyoxylate (R00479, EC 4.1.3.1). Catalysed by isocitrate/methylisocitrate lyase: MBM09_07250.
Step 5: Acetyl-CoA + Glyoxylate <=> (S)-Malate. (S)-Malate + CoA <=> Acetyl-CoA + H2O + Glyoxylate (R00472, EC 2.3.3.9). Catalysed by malate synthase: aceB (MBM09_07245).
Step 6: (S)-Malate <=> Oxaloacetate. (S)-Malate + NAD+ <=> Oxaloacetate + NADH + H+ (R00342, EC 1.1.1.37). Catalysed by malate dehydrogenase: mdh (MBM09_04740).

[Reaction sequence 2]
Step 1: Propanoyl-CoA => (S)-Methylmalonyl-CoA. ATP + Propanoyl-CoA + HCO3- <=> ADP + Orthophosphate + (S)-Methylmalonyl-CoA (R01859, EC 6.4.1.3). Catalysed by propionyl-CoA carboxylase beta subunit: MBM09_07350.
Step 2: (S)-Methylmalonyl-CoA => (R)-Methylmalonyl-CoA. (R)-Methylmalonyl-CoA <=> (S)-Methylmalonyl-CoA (R02765, EC 5.1.99.1). Catalysed by methylmalonyl-CoA/ethylmalonyl-CoA epimerase: mce (MBM09_01550).
Step 3: (R)-Methylmalonyl-CoA <=> Succinyl-CoA (R00833, EC 5.4.99.2). Catalysed by methylmalonyl-CoA mutase: scpA (MBM09_04915), MBM09_04925.

[Further reactions]
  Acetyl-CoA => Acetoacetyl-CoA. 2 Acetyl-CoA <=> CoA + Acetoacetyl-CoA (R00238, EC 2.3.1.9). Catalysed by acetyl-CoA C-acetyltransferase: MBM09_07740.
  (2S)-Ethylmalonyl-CoA <=> (2R)-Ethylmalonyl-CoA (R09979, EC 5.1.99.1). Catalysed by methylmalonyl-CoA/ethylmalonyl-CoA epimerase: mce.
  Glycine => L-Serine. 5,10-Methylenetetrahydrofolate + Glycine + H2O <=> Tetrahydrofolate + L-Serine (R00945, EC 2.1.2.1). Catalysed by glycine hydroxymethyltransferase: MBM09_11060.
  Glycine => Ammonia. Glycine + Tetrahydrofolate + NAD+ <=> 5,10-Methylenetetrahydrofolate + Ammonia + CO2 + NADH + H+ (R01221, EC 1.4.1.27). Catalysed by glycine cleavage system P protein (glycine dehydrogenase): gcvP (MBM09_04175); dihydrolipoyl dehydrogenase: lpdA (MBM09_07665), lpdA (MBM09_11415); glycine cleavage system T protein (aminomethyltransferase): gcvT (MBM09_09410); glycine cleavage system H protein: gcvH (MBM09_00185).
  L-Glutamate => L-Glutamine. ATP + L-Glutamate + Ammonia <=> ADP + Orthophosphate + L-Glutamine (R00253, EC 6.3.1.2). Catalysed by glutamine synthetase: MBM09_12715, MBM09_12720.
  D-Glycerate => 2-Phospho-D-glycerate. D-Glycerate + ATP <=> 2-Phospho-D-glycerate + ADP (R08572, EC 2.7.1.165). Catalysed by glycerate 2-kinase: MBM09_03325.
  Acetate => Acetyl-CoA. ATP + Acetate + CoA <=> AMP + Diphosphate + Acetyl-CoA (R00235, EC 6.2.1.1). Catalysed by acetyl-CoA synthetase: acs (MBM09_07235).
  4-Hydroxy-2-oxoglutarate <=> Pyruvate + Glyoxylate (R00470, EC 4.1.3.42). Catalysed by 2-dehydro-3-deoxyphosphogluconate aldolase / (4S)-4-hydroxy-2-oxoglutarate aldolase: MBM09_14150.
  N-Formylderivatives => Formate. 10-Formyltetrahydrofolate + H2O <=> Formate + Tetrahydrofolate (R00944, EC 3.5.1.10). Catalysed by formyltetrahydrofolate deformylase: purU (MBM09_12655).

Name of this pathway: Glyoxylate and dicarboxylate metabolism - Flaviramulus sp. BrNp1-15
KEGG pathway sabu00630
Class: Metabolism > Carbohydrate metabolism

[Modules complete in this genome]
  Glyoxylate cycle (M00012)
  Glycine cleavage system (M00621)
